GLRX5
Organism: Homo sapiens
Evidence: text mining, prediction, high-throughput screens or automatic expansion of pathway diagrams; not curated as such by hand
Identifier: Q86SX6
Protein name: Glutaredoxin-related protein 5, mitochondrial

Text-mined or predicted regulation:
1. Transcription factors without a cited paper, each regulates transcription of GLRX5: ATF7, CEBPZ, FOXK2, MNT, RFX1, SREBF1, ZNF766 [ReMap, DoRothEA confidence D]; CEBPA, CTCF, E2F1, ESR1, FOXA1, GATA2, GATA3, HNF4A, PRDM14, TFAP2C [PAZAR, DoRothEA confidence D]; FOS [ENCODE-proximal, PAZAR, DoRothEA confidence D]; GATA1, NFYA, NFYB, PBX3, SP1 [ENCODE-proximal]; MXI1 [HOCOMOCO, ReMap, DoRothEA confidence C]